Oxidoreductases: acting on a sulfur group of donors (EC 1.8) in the metabolic network rhea_THET8 of Thermus thermophilus (strain ATCC 27634 / DSM 579 / HB8)

- peptide-methionine (S)-S-oxide reductase: [thioredoxin]-dithiol + L-methionyl-(S)-S-oxide-[protein] <=> [thioredoxin]-disulfide + L-methionyl-[protein] + H2O [generic compartment 1]. Genes: msrA. EC 1.8.4.11
- peptide-methionine (S)-S-oxide reductase: [thioredoxin]-dithiol + L-methionine (S)-S-oxide <=> [thioredoxin]-disulfide + L-methionine + H2O [generic compartment 1]. Genes: msrA. EC 1.8.4.11
